Folate biosynthesis in Methyloceanibacter caenitepidi Gela4

Genome GCF_000828475.1 (Alphaproteobacteria); 6 of 9 orthologous groups present.

- FolE, GTP cyclohydrolase I (COG0302; EC 3.5.4.16): GL4_RS11525 (WP_045367685.1, 216 aa)
- FolB, Dihydroneopterin aldolase (COG1539; EC 4.1.2.25): GL4_RS08570 (WP_045366686.1, 134 aa)
- FolK, 7,8-dihydro-6-hydroxymethylpterin-pyrophosphokinase (COG0801; EC 2.7.6.3): GL4_RS09420 (WP_082025597.1, 188 aa)
- FolP, Dihydropteroate synthase (COG0294; EC 2.5.1.15): GL4_RS08580 (WP_045369803.1, 466 aa), GL4_RS14545 (WP_045368573.1, 355 aa)
- FolC, Folylpolyglutamate synthase/Dihydrofolate synthase (COG0285; EC 6.3.2.12;EC 6.3.2.17): GL4_RS02730 (WP_045364275.1, 433 aa)
- FolA, Dihydrofolate reductase (COG0262; EC 1.5.1.3): GL4_RS07735 (WP_244462700.1, 176 aa)
Not found in this genome: FolE2 (COG1469), NIF3 (COG0327), PhoA (COG1785)
